DTDP-L-rhamnose biosynthesis in Halomonas beimenensis

Class: Carbohydrate biosynthesis. Proteins placed by automatic annotation (unreviewed entries).

Member: dTDP-4-dehydrorhamnose 3,5-epimerase (EC 5.1.3.13). Genes: rfbC (BEI_1680, A0A291P709)
  dTDP-4-dehydro-6-deoxy-alpha-D-glucose = dTDP-4-dehydro-beta-L-rhamnose [RHEA:16969]
Member: dTDP-4-dehydrorhamnose reductase (EC 1.1.1.133). Genes: rfbD1 (BEI_1678, A0A291P710)
  dTDP-beta-L-rhamnose + NADP(+) = dTDP-4-dehydro-beta-L-rhamnose + NADPH + H(+) [RHEA:21796]
